A KEGG organism pathway
Organism: Methylogaea oryzae (Prokaryotes > Bacteria > other Gammaproteobacteria > Methylogaea)
The steps and any description are KEGG's general ones. This genome's genes are matched to them by orthology.
Only part of this genome's gene assignments is listed here.

## Reaction sequence 1
(1) L-Glutamate => N-Acetyl-L-glutamate. Acetyl-CoA + L-Glutamate <=> CoA + N-Acetyl-L-glutamate (R00259, EC 2.3.1.1). Catalysed by glutamate N-acetyltransferase / amino-acid N-acetyltransferase: argJ (MoryE10_10070); amino-acid N-acetyltransferase: argA (MoryE10_20370).
(2) N-Acetyl-L-glutamate => N-Acetyl-L-glutamate 5-phosphate. ATP + N-Acetyl-L-glutamate <=> ADP + N-Acetyl-L-glutamate 5-phosphate (R02649, EC 2.7.2.8). Catalysed by acetylglutamate kinase: argB (MoryE10_01820).
(3) N-Acetyl-L-glutamate 5-phosphate => N-Acetyl-L-glutamate 5-semialdehyde. N-Acetyl-L-glutamate 5-semialdehyde + Orthophosphate + NADP+ <=> N-Acetyl-L-glutamate 5-phosphate + NADPH + H+ (R03443, EC 1.2.1.38). Catalysed by N-acetyl-gamma-glutamyl-phosphate reductase: argC (MoryE10_02670).
(4) N-Acetyl-L-glutamate 5-semialdehyde => N-Acetylornithine. N-Acetylornithine + 2-Oxoglutarate <=> N-Acetyl-L-glutamate 5-semialdehyde + L-Glutamate (R02283, EC 2.6.1.11). Catalysed by acetylornithine/N-succinyldiaminopimelate aminotransferase: argD (MoryE10_24070).
(5) N-Acetylornithine => L-Ornithine. N-Acetylornithine + H2O <=> Acetate + L-Ornithine (R00669, EC 3.5.1.16). Catalysed by acetylornithine deacetylase: argE (MoryE10_20360). Alternatively: N-Acetylornithine + L-Glutamate <=> L-Ornithine + N-Acetyl-L-glutamate (R02282, EC 2.3.1.35). Catalysed by glutamate N-acetyltransferase / amino-acid N-acetyltransferase: argJ.

## Reaction sequence 2
(1) Carbamoyl phosphate + L-Ornithine => L-Citrulline. Carbamoyl phosphate + L-Ornithine <=> Orthophosphate + L-Citrulline (R01398, EC 2.1.3.3). Catalysed by ornithine carbamoyltransferase: argF (MoryE10_24080).
(2) L-Citrulline + L-Aspartate => N-(L-Arginino)succinate. ATP + L-Citrulline + L-Aspartate <=> AMP + Diphosphate + N-(L-Arginino)succinate (R01954, EC 6.3.4.5). Catalysed by argininosuccinate synthase: argG (MoryE10_05050).
(3) N-(L-Arginino)succinate => L-Arginine + Fumarate. N-(L-Arginino)succinate <=> Fumarate + L-Arginine (R01086, EC 4.3.2.1). Catalysed by argininosuccinate lyase: argH (MoryE10_27580).

## Reaction sequence 3 (genes listed for only part of it)
(1) Ammonia => L-Glutamine. ATP + L-Glutamate + Ammonia <=> ADP + Orthophosphate + L-Glutamine (R00253, EC 6.3.1.2). Catalysed by glutamine synthetase: glnA (MoryE10_23290).
(2) L-Glutamine => Carbamoyl phosphate. 2 ATP + L-Glutamine + HCO3- + H2O <=> 2 ADP + Orthophosphate + L-Glutamate + Carbamoyl phosphate (R00575, EC 6.3.5.5). Catalysed by carbamoyl-phosphate synthase large subunit: carB (MoryE10_22680); carbamoyl-phosphate synthase small subunit: carA (MoryE10_22690).
(3) Carbamoyl phosphate => L-Citrulline. Reaction R01398 (argF), as in step 1 of reaction sequence 2.
(4) L-Citrulline => N-(L-Arginino)succinate. Reaction R01954 (argG), as in step 2 of reaction sequence 2.
(5) N-(L-Arginino)succinate => L-Arginine. Reaction R01086 (argH), as in step 3 of reaction sequence 2.
(6) L-Arginine => CO2 + Ammonia. Reaction R13308.

## Further reactions
N-Acetyl-L-citrulline => L-Citrulline. N-Acetyl-L-citrulline + H2O <=> Acetate + L-Citrulline (R09107, EC 3.5.1.16). Catalysed by acetylornithine deacetylase: argE.
L-Glutamine => Ammonia. L-Glutamine + H2O <=> L-Glutamate + Ammonia (R00256, EC 6.3.5.5). Catalysed by carbamoyl-phosphate synthase large subunit: carB; carbamoyl-phosphate synthase small subunit: carA.
2-Oxoglutarate => L-Glutamate. L-Aspartate + 2-Oxoglutarate <=> Oxaloacetate + L-Glutamate (R00355, EC 2.6.1.1). Catalysed by aspartate aminotransferase: aspC (MoryE10_08910).

Name of this pathway: Arginine biosynthesis - Methylogaea oryzae
KEGG pathway moz00220
Class: Metabolism > Amino acid metabolism

## Modules complete in this genome
Ornithine biosynthesis, glutamate => ornithine (M00028)
Arginine biosynthesis, ornithine => arginine (M00844)
